Polypeptide chain elongation in Galemys pyrenaicus

Class: Protein biosynthesis. Proteins placed by automatic annotation (unreviewed entries).

Member: protein-synthesizing GTPase (EC 3.6.5.3). Genes: GFM1 (J0S82_007031, A0A8J6DN93)
  GTP + H2O = GDP + phosphate + H(+) [RHEA:19669]
